Organism: Punica granatum
Source: MapMan bin assignment (PLAZA 5.0)

Genes assigned to this bin (1):
- PGR142G0935

MapMan bin: Protein biosynthesis > translation elongation > eEF5 poly-P/G elongation factor activity > regulatory eEF5 hypusination > deoxyhypusine synthase
Identifier: 17.5.3.2.1
Parent bin: Protein biosynthesis > translation elongation > eEF5 poly-P/G elongation factor activity > regulatory eEF5 hypusination
